1-deoxy-D-xylulose 5-phosphate biosynthesis in Vibrio proteolyticus NBRC 13287

Class: Metabolic intermediate biosynthesis. Proteins placed by automatic annotation (unreviewed entries).

Sub-pathway: 1-deoxy-D-xylulose 5-phosphate from D-glyceraldehyde 3-phosphate and pyruvate
Step 1 of 1: 1-deoxy-D-xylulose-5-phosphate synthase (EC 2.2.1.7). Genes: dxs (VPR01S_18_00960, U3BG84)
  D-glyceraldehyde 3-phosphate + pyruvate + H(+) = 1-deoxy-D-xylulose 5-phosphate + CO2 [RHEA:12605]
